Fatty acid biosynthesis in Gymnodraco acuticeps

Class: Lipid metabolism. Proteins placed by automatic annotation (unreviewed entries).

Member: 3-hydroxyacyl-[acyl-carrier-protein] dehydratase (EC 4.2.1.59); 3-oxoacyl-[acyl-carrier-protein] reductase (EC 1.1.1.100); beta-ketoacyl-[acyl-carrier-protein] synthase I (EC 2.3.1.41); [acyl-carrier-protein] S-malonyltransferase (EC 2.3.1.39); enoyl-[acyl-carrier-protein] reductase (NADPH, Re-specific) (EC 1.3.1.39); enoyl-[acyl-carrier-protein] reductase (EC 1.3.1.104); [acyl-carrier-protein] S-acetyltransferase (EC 2.3.1.38); oleoyl-[acyl-carrier-protein] hydrolase (EC 3.1.2.14). Genes: fasn (A0A6P8W726)
  a (3R)-hydroxyacyl-[ACP] = a (2E)-enoyl-[ACP] + H2O [RHEA:13097]
  (3R)-hydroxydecanoyl-[ACP] = (2E)-decenoyl-[ACP] + H2O [RHEA:41860]
  a (3R)-hydroxyacyl-[ACP] + NADP(+) = a 3-oxoacyl-[ACP] + NADPH + H(+) [RHEA:17397]
  a fatty acyl-[ACP] + malonyl-[ACP] + H(+) = a 3-oxoacyl-[ACP] + holo-[ACP] + CO2 [RHEA:22836]
  holo-[ACP] + malonyl-CoA = malonyl-[ACP] + CoA [RHEA:41792]
  decanoyl-[ACP] + malonyl-[ACP] + H(+) = 3-oxododecanoyl-[ACP] + holo-[ACP] + CO2 [RHEA:41868]
  tetradecanoyl-[ACP] + malonyl-[ACP] + H(+) = 3-oxohexadecanoyl-[ACP] + holo-[ACP] + CO2 [RHEA:41900]
  octanoyl-[ACP] + malonyl-[ACP] + H(+) = 3-oxodecanoyl-[ACP] + holo-[ACP] + CO2 [RHEA:41852]
  hexanoyl-[ACP] + malonyl-[ACP] + H(+) = 3-oxooctanoyl-[ACP] + holo-[ACP] + CO2 [RHEA:41836]
  dodecanoyl-[ACP] + malonyl-[ACP] + H(+) = 3-oxotetradecanoyl-[ACP] + holo-[ACP] + CO2 [RHEA:41884]
  butanoyl-[ACP] + malonyl-[ACP] + H(+) = 3-oxohexanoyl-[ACP] + holo-[ACP] + CO2 [RHEA:41820]
  a 2,3-saturated acyl-[ACP] + NADP(+) = a (2E)-enoyl-[ACP] + NADPH + H(+) [RHEA:22564]
  (3R)-hydroxyhexadecanoyl-[ACP] = (2E)-hexadecenoyl-[ACP] + H2O [RHEA:41908]
  3-oxooctanoyl-[ACP] + NADPH + H(+) = (3R)-hydroxyoctanoyl-[ACP] + NADP(+) [RHEA:41840]
  (3R)-hydroxyhexanoyl-[ACP] = (2E)-hexenoyl-[ACP] + H2O [RHEA:41828]
  3-oxodecanoyl-[ACP] + NADPH + H(+) = (3R)-hydroxydecanoyl-[ACP] + NADP(+) [RHEA:41856]
  3-oxohexanoyl-[ACP] + NADPH + H(+) = (3R)-hydroxyhexanoyl-[ACP] + NADP(+) [RHEA:41824]
  hexadecanoyl-[ACP] + malonyl-[ACP] + H(+) = 3-oxooctadecanoyl-[ACP] + holo-[ACP] + CO2 [RHEA:41916]
  (3R)-hydroxytetradecanoyl-[ACP] = (2E)-tetradecenoyl-[ACP] + H2O [RHEA:41892]
  (3R)-hydroxybutanoyl-[ACP] = (2E)-butenoyl-[ACP] + H2O [RHEA:41808]
  3-oxobutanoyl-[ACP] + NADPH + H(+) = (3R)-hydroxybutanoyl-[ACP] + NADP(+) [RHEA:41804]
  (2E)-butenoyl-[ACP] + NADPH + H(+) = butanoyl-[ACP] + NADP(+) [RHEA:41812]
  (3R)-hydroxyoctanoyl-[ACP] = (2E)-octenoyl-[ACP] + H2O [RHEA:41844]
  (3R)-hydroxydodecanoyl-[ACP] = (2E)-dodecenoyl-[ACP] + H2O [RHEA:41876]
  3-oxohexadecanoyl-[ACP] + NADPH + H(+) = (3R)-hydroxyhexadecanoyl-[ACP] + NADP(+) [RHEA:41904]
  3-oxooctadecanoyl-[ACP] + NADPH + H(+) = (3R)-hydroxyoctadecanoyl-[ACP] + NADP(+) [RHEA:41920]
  holo-[ACP] + acetyl-CoA = acetyl-[ACP] + CoA [RHEA:41788]
  (2E)-tetradecenoyl-[ACP] + NADPH + H(+) = tetradecanoyl-[ACP] + NADP(+) [RHEA:41896]
  (2E)-hexenoyl-[ACP] + NADPH + H(+) = hexanoyl-[ACP] + NADP(+) [RHEA:41832]
  (2E)-hexadecenoyl-[ACP] + NADPH + H(+) = hexadecanoyl-[ACP] + NADP(+) [RHEA:41912]
  tetradecanoyl-[ACP] + H2O = tetradecanoate + holo-[ACP] + H(+) [RHEA:30123]
  (2E)-octadecenoyl-[ACP] + NADPH + H(+) = octadecanoyl-[ACP] + NADP(+) [RHEA:41928]
  3-oxododecanoyl-[ACP] + NADPH + H(+) = (3R)-hydroxydodecanoyl-[ACP] + NADP(+) [RHEA:41872]
  hexadecanoyl-[ACP] + H2O = hexadecanoate + holo-[ACP] + H(+) [RHEA:41932]
  acetyl-[ACP] + malonyl-[ACP] + H(+) = 3-oxobutanoyl-[ACP] + holo-[ACP] + CO2 [RHEA:41800]
  3-oxotetradecanoyl-[ACP] + NADPH + H(+) = (3R)-hydroxytetradecanoyl-[ACP] + NADP(+) [RHEA:41888]
  (2E)-decenoyl-[ACP] + NADPH + H(+) = decanoyl-[ACP] + NADP(+) [RHEA:41864]
  (2E)-dodecenoyl-[ACP] + NADPH + H(+) = dodecanoyl-[ACP] + NADP(+) [RHEA:41880]
  (2E)-octenoyl-[ACP] + NADPH + H(+) = octanoyl-[ACP] + NADP(+) [RHEA:41848]
  (3R)-hydroxyoctadecanoyl-[ACP] = (2E)-octadecenoyl-[ACP] + H2O [RHEA:41924]
Member: very-long-chain 3-oxoacyl-CoA synthase (EC 2.3.1.199). Genes: elovl4a (A0A6P8T4R5), LOC117538570 (A0A6P8T929), elovl1b (A0A6P8URV8), elovl1a (A0A6P8VJD4)
  a very-long-chain acyl-CoA + malonyl-CoA + H(+) = a very-long-chain 3-oxoacyl-CoA + CO2 + CoA [RHEA:32727]
Member: very-long-chain 3-oxoacyl-CoA synthase (EC 2.3.1.199). Genes: elovl6 (A0A6P8V036)
  a very-long-chain acyl-CoA + malonyl-CoA + H(+) = a very-long-chain 3-oxoacyl-CoA + CO2 + CoA [RHEA:32727]
  hexadecanoyl-CoA + malonyl-CoA + H(+) = 3-oxooctadecanoyl-CoA + CO2 + CoA [RHEA:35315]
  (9Z,12Z)-octadecadienoyl-CoA + malonyl-CoA + H(+) = (11Z,14Z)-3-oxoicosa-11,14-dienoyl-CoA + CO2 + CoA [RHEA:36503]
  (9Z)-octadecenoyl-CoA + malonyl-CoA + H(+) = 3-oxo-(11Z)-eicosenoyl-CoA + CO2 + CoA [RHEA:36511]
  (9Z,12Z,15Z)-octadecatrienoyl-CoA + malonyl-CoA + H(+) = (11Z,14Z,17Z)-3-oxoeicosatrienoyl-CoA + CO2 + CoA [RHEA:36523]
  (9Z)-hexadecenoyl-CoA + malonyl-CoA + H(+) = 3-oxo-(11Z)-octadecenoyl-CoA + CO2 + CoA [RHEA:39675]
  tetradecanoyl-CoA + malonyl-CoA + H(+) = 3-oxohexadecanoyl-CoA + CO2 + CoA [RHEA:39167]
  dodecanoyl-CoA + malonyl-CoA + H(+) = 3-oxotetradecanoyl-CoA + CO2 + CoA [RHEA:60140]
Member: very-long-chain 3-oxoacyl-CoA synthase (EC 2.3.1.199). Genes: LOC117547057 (A0A6P8V8Q8)
  a very-long-chain acyl-CoA + malonyl-CoA + H(+) = a very-long-chain 3-oxoacyl-CoA + CO2 + CoA [RHEA:32727]
  hexadecanoyl-CoA + malonyl-CoA + H(+) = 3-oxooctadecanoyl-CoA + CO2 + CoA [RHEA:35315]
  tetradecanoyl-CoA + malonyl-CoA + H(+) = 3-oxohexadecanoyl-CoA + CO2 + CoA [RHEA:39167]
  dodecanoyl-CoA + malonyl-CoA + H(+) = 3-oxotetradecanoyl-CoA + CO2 + CoA [RHEA:60140]
Member: [acyl-carrier-protein] S-malonyltransferase (EC 2.3.1.39). Genes: pks1 (A0A6P8U0E1), LOC117544666 (A0A6P8UE31), mcat (A0A6P8W0N0)
  holo-[ACP] + malonyl-CoA = malonyl-[ACP] + CoA [RHEA:41792]
Member: very-long-chain (3R)-3-hydroxyacyl-CoA dehydratase (EC 4.2.1.134). Genes: LOC117533684 (A0A6P8SSX4), hacd3 (A0A6P8TR98), hacd1 (A0A6P8UXE1), LOC117549647 (A0A6P8UYA5), hacd4 (A0A6P8W3U0)
  a very-long-chain (3R)-3-hydroxyacyl-CoA = a very-long-chain (2E)-enoyl-CoA + H2O [RHEA:45812]
  (3R)-hydroxyhexadecanoyl-CoA = (2E)-hexadecenoyl-CoA + H2O [RHEA:39159]
